EMBL GEMs Microtetraspora malaysiensis NBRC 100735: Vitamins and Cofactor Biosynthesis
Organism: Microtetraspora malaysiensis NBRC 100735
6 reactions and 4 genes.
The model file names no subsystems; reactions are grouped by the subsystem or pathway that their identifiers have in BiGG, VMH, KEGG or MetaCyc, so a group may be only a fragment of its pathway.

1. Acyl Carrier Protein Synthase (ACPS), EC 3.6.1.-
   CoA + H2O → 2 H+ + Pantetheine 4'-phosphate + Adenosine 3',5'-bisphosphate  (cytosol)
   Genes: WP_067136550.1

2. Hydroxymethylpyrimidine kinase (CTP) (HMPK2)
   4-Amino-5-hydroxymethyl-2-methylpyrimidine + CTP → 4-Amino-2-methyl-5-phosphomethylpyrimidine + CDP + H+  (cytosol)
   Genes: WP_067125399.1

3. Hydroxymethylpyrimidine kinase (UTP) (HMPK3)
   4-Amino-5-hydroxymethyl-2-methylpyrimidine + UTP → 4-Amino-2-methyl-5-phosphomethylpyrimidine + H+ + UDP  (cytosol)
   Genes: WP_067125399.1

4. Hydroxymethylpyrimidine kinase (GTP) (HMPK4)
   4-Amino-5-hydroxymethyl-2-methylpyrimidine + GTP → 4-Amino-2-methyl-5-phosphomethylpyrimidine + GDP + H+  (cytosol)
   Genes: WP_067125399.1

5. 2C-methyl-D-erythritol 2,4 cyclodiphosphate dehydratase (MECDPDH4)
   2-C-methyl-D-erythritol 2,4-cyclodiphosphate + H+ + Ferredoxin (reduced form 4:2) → 1-hydroxy-2-methyl-2-(E)-butenyl 4-diphosphate + H2O + Ferredoxin (oxidized form 4:2)  (cytosol)
   Genes: WP_067133036.1

6. Phosphopantothenate-cysteine ligase (PPNCL), EC 6.3.2.5
   D-4'-Phosphopantothenate + CTP + L-Cysteine → N-((R)-4-Phosphopantothenoyl)-L-cysteine + CDP + H+ + Phosphate  (cytosol)
   Genes: WP_067128344.1